Predicted complex KRI1-SRBD1-SURF6
Organism: Homo sapiens
Complex Portal accession: CPX-13510

Components:
SURF6 (Surfeit locus protein 6, UniProt O75683)
SRBD1 (S1 RNA-binding domain-containing protein 1, UniProt Q8N5C6)
KRI1 (Protein KRI1 homolog, UniProt Q8N9T8)

hu.MAP: huMAP3_04959.1
Evidence: machine learning method evidence used in automatic assertion (ECO:0008004)